# Starch and sucrose metabolism - Methanobacterium paludis
KEGG pathway mew00500
Organism: Methanobacterium paludis (Prokaryotes > Archaea > Methanobacteriota > Methanobacterium)
Projected from a reference pathway through KEGG orthologs, so not all of it need apply to this organism.
Class: Metabolism > Carbohydrate metabolism

## Reactions
  D-Glucose 1-phosphate => UDP-glucose. UTP + D-Glucose 1-phosphate <=> Diphosphate + UDP-glucose (R00289, EC 2.7.7.9). Catalysed by UTP--glucose-1-phosphate uridylyltransferase: MSWAN_0554.
  D-Glucose 1-phosphate <=> D-Glucose 6-phosphate (R08639, EC 5.4.2.2). Catalysed by phosphomannomutase / phosphoglucomutase: MSWAN_0179, MSWAN_1539.
  UDP-glucose + D-Glucose 6-phosphate => alpha,alpha'-Trehalose 6-phosphate. UDP-glucose + alpha-D-Glucose 6-phosphate <=> UDP + alpha,alpha'-Trehalose 6-phosphate (R02737, EC 2.4.1.15). Catalysed by trehalose 6-phosphate synthase: MSWAN_1540.
  alpha,alpha'-Trehalose 6-phosphate => alpha,alpha-Trehalose. alpha,alpha'-Trehalose 6-phosphate + H2O <=> alpha,alpha-Trehalose + Orthophosphate (R02778, EC 3.1.3.12). Catalysed by trehalose 6-phosphate phosphatase: MSWAN_1541.
